Organism: Oryza sativa Kitaake
Source: MapMan bin assignment (PLAZA 5.0)

Genes assigned to this bin (28):
OsKitaake01g067000, OsKitaake01g116900, OsKitaake01g125400, OsKitaake01g276000, OsKitaake01g331800, OsKitaake01g411100, OsKitaake02g110100, OsKitaake02g284200, OsKitaake02g303800, OsKitaake02g317200, OsKitaake03g055000, OsKitaake03g128700, OsKitaake03g258100, OsKitaake03g350000, OsKitaake03g394100, OsKitaake04g229100, OsKitaake04g310100, OsKitaake05g010000, OsKitaake05g176300, OsKitaake06g117200, OsKitaake07g083300, OsKitaake07g277400, OsKitaake08g194400, OsKitaake09g137300, OsKitaake10g091000,
OsKitaake10g145200, OsKitaake12g182800, OsKitaake12g195300

MapMan bin: RNA biosynthesis > transcriptional regulation > C2C2 transcription factor superfamily > transcription factor (DOF)
Identifier: 15.5.1.5
Parent bin: RNA biosynthesis > transcriptional regulation > C2C2 transcription factor superfamily
